Slc7a9
Organism: Mus musculus (translated from human by orthology)
Evidence: text mining, prediction, high-throughput screens or automatic expansion of pathway diagrams; not curated as such by hand
Identifier: Q9QXA6
Protein name: b(0,+)-type amino acid transporter 1

Text-mined or predicted regulation:
- Transcription factors without a cited paper, each regulates transcription of Slc7a9: Cebpa, Ctcf, Egr1, Hnf4a, Spi1 [PAZAR, DoRothEA confidence D]; E2f1 [RegNetwork, TRED, DoRothEA confidence D]; Elk4, Rad21 [ENCODE-proximal]; Znf263 [ENCODE-proximal, PAZAR, DoRothEA confidence D]